Organism: Homo sapiens

Components:
ADAM17 (Disintegrin and metalloproteinase domain-containing protein 17, UniProt P78536)
SCARA3 (Scavenger receptor class A member 3, UniProt Q6AZY7)
SDCCAG8 (Serologically defined colon cancer antigen 8, UniProt Q86SQ7)
PHF21B (PHD finger protein 21B, UniProt Q96EK2)

hu.MAP: huMAP3_06860.1
Evidence: machine learning method evidence used in automatic assertion (ECO:0008004)

Complex: Predicted complex ADAM17-PHF21B-SCARA3-SDCCAG8
Complex Portal accession: CPX-19012